Organism: Cucumis sativus
Source: CucumberCyc enzyme list, placed on PMN pathways by enzyme name (computationally predicted pathway/genome database)

Steps:
1. a (1→4)-β-D-xylan + n H2O => n (1->4)-β-D-xylan oligosaccharide (EC 3.2.1.8)
   enzyme: endo-1,4-beta-xylanase, encoded by Cucsa.219120, Cucsa.143690, Cucsa.353160, Cucsa.169000, Cucsa.298380
2. a (1->4)-β-D-xylan oligosaccharide + n H2O => n β-D-xylopyranose (EC 3.2.1.37)
   no enzyme is linked to this step in the database

Genes (5): Cucsa.219120, Cucsa.143690, Cucsa.353160, Cucsa.169000, Cucsa.298380

This is the pathway (1,4)-β-D-xylan degradation

Identifier: PWY-6717
Pathway class: Glycan Degradation; Xylan Degradation
Evidence in the reference record: computational

Summary (from the reference record of this pathway):
Xylan is found in the cell walls of plants and some green and red algae, and is the major constituent of hemicellulose. By far the more common type of xylan is a (1→4)-β-D-xylan, a linear polymer of β-D-xylopyranose residues linked by (1→4) glycosidic bonds. This polysaccharide backbone is often decorated by additional sugars, forming complex polymers such as arabinoxylan and glucuronoxylan. Arabinoxylans have been identified in wheat, rye, barley, oat, rice, sorghum, as well as in some other plants: pangola grass, bamboo shoots and rye grass. Glucuronoxylans and glucuronoarabinoxylans are located mainly in the secondary wall and function as an adhesive by forming covalent and non-covalent bonds with lignin, cellulose and other polymers essential to the integrity of the cell wall. Angiosperm (hardwood) glucuronoxylans also have a high rate of substitution (70–80%) by acetyl groups, at position 2 and/or 3 of the β-D-xylopyranosyl The degradation of cell wall is immensely important in industrial production as a supplement in animal feed, food and beverages, textiles, bleaching and production of biofuels. The main enzymes involved in xylan degradation are the xylanases. These enzymes are produced mainly by microorganisms that break down plant cell walls, but are also present in marine algae, protozoans, crustaceans, insects, snails and seeds of land plants [PMID 9118232]. The principle source of xylanases for the industry are filamentous fungi, since they secrete these enzymes into the medium and their xylanase levels are very high [PMID 15944805]. In recent years there has been a focus on xylanases from extremophiles that can withstand high temperatures and extreme pH found during industrial processes [PMID 21120468]. Due to the complex structure of xylan polymers, degradation requires a number of different types of enzymes working in tandem. These include endoxylanases (EC 3.2.1.8, endo-1,4-β-xylanase; EC 3.2.1.136, glucuronoarabinoxylan endo-1,4-β-xylanase), β-xylosidases (EC 3.2.1.156, oligosaccharide reducing-end xylanase; EC 3.2.1.37, xylan 1,4-β-xylosidase), ferulate esterases (EC 3.1.1.73), acetylxylan esterases (EC 3.1.1.72), α-glucuronidases (EC 3.2.1.139), arabinases (EC 3.2.1.99 and arabinofuranosidases (EC 3.2.1.55).
